# Cell division > DNA replication > organelle machinery > genome stability maintenance

Organism: Manihot esculenta
Source: MapMan bin assignment (MapMan store resource 540)

Cell division > DNA replication > organelle machinery > genome stability maintenance > recombinase (RecA) (5):
- LOC110601917 (DNA repair protein recA homolog 1, chloroplastic)
- LOC110602983 (DNA repair protein recA homolog 3, mitochondrial)
- LOC110623532 (DNA repair protein recA homolog 2, mitochondrial)
- LOC110611720 (DNA repair protein recA homolog 3, mitochondrial)
- manes.03g031100

Cell division > DNA replication > organelle machinery > genome stability maintenance > DNA translocase (RecG) (1):
- LOC110600718 (ATP-dependent DNA helicase homolog RECG, chloroplastic)

Cell division > DNA replication > organelle machinery > genome stability maintenance > RecA-activity modulator (RecX) (1):
- LOC110629992 (regulatory protein RecX)

Cell division > DNA replication > organelle machinery > genome stability maintenance > RecA-activity effector (RadA) (1):
- LOC110626451 (DNA repair protein RadA)

Cell division > DNA replication > organelle machinery > genome stability maintenance > regulatory protein (MSH1) (1):
- LOC110611315 (DNA mismatch repair protein MSH1, mitochondrial)

Identifier: 13.1.6.8
Parent bin: Cell division > DNA replication > organelle machinery
Child terms with annotated genes: Cell division > DNA replication > organelle machinery > genome stability maintenance > recombinase (RecA) (5); Cell division > DNA replication > organelle machinery > genome stability maintenance > DNA translocase (RecG) (1); Cell division > DNA replication > organelle machinery > genome stability maintenance > RecA-activity modulator (RecX) (1); Cell division > DNA replication > organelle machinery > genome stability maintenance > RecA-activity effector (RadA) (1); Cell division > DNA replication > organelle machinery > genome stability maintenance > regulatory protein (MSH1) (1)
